A KEGG organism pathway
Organism: Rubrobacter xylanophilus (Prokaryotes > Bacteria > Actinomycetota > Rubrobacter)
The steps and any description are KEGG's general ones. This genome's genes are matched to them by orthology.

Interactions and regulation (reference wiring, genes placed by orthology):
  Orthophosphate is linked to Rxyl_2782 [senX3] (relation type not given).
  Rxyl_2782 [senX3] activates Rxyl_2781 [regX3] by phosphorylation.
  Rxyl_2781 [regX3] induces expression of Rxyl_0818 [pstS] and Rxyl_2782 [senX3].
  Rxyl_0378 [phoB1] induces expression of Rxyl_0308 [phoD]/Rxyl_0310 [phoD].
  Rxyl_2809 [liaR] induces expression of Rxyl_2809 [liaR].

Genes:
  Rxyl_0378: two component transcriptional regulator, winged helix family [K07658]
  Rxyl_0308: Twin-arginine translocation pathway signal [K01113; EC 3.1.3.1]
  Rxyl_0310: Alkaline phosphatase [K01113; EC 3.1.3.1]
  Rxyl_2782: histidine kinase [K07768; EC 2.7.13.3]
  Rxyl_2781: two component transcriptional regulator, winged helix family [K07776]
  Rxyl_0818: Periplasmic phosphate binding protein [K02040]
  Rxyl_0601: PDZ/DHR/GLGF [K04771; EC 3.4.21.107]
  Rxyl_0667: peptidase S1 and S6, chymotrypsin/Hap [K04771; EC 3.4.21.107]
  Rxyl_1397: RNA polymerase, sigma 28 subunit [K02405]
  Rxyl_0243: protein of unknown function DUF112, transmembrane [K07793]
  Rxyl_3136: protein of unknown function DUF112, transmembrane [K07793]
  Rxyl_0242: integral membrane protein [K07794]
  Rxyl_3135: conserved hypothetical membrane protein [K07794]
  Rxyl_0241: Twin-arginine translocation pathway signal [K07795]
  Rxyl_3134: Uncharacterized protein UPF0065 [K07795]
  Rxyl_2982: multi-sensor signal transduction histidine kinase [K07652; EC 2.7.13.3]
  Rxyl_0001: chromosomal replication initiator protein DnaA [K02313]
  Rxyl_2970: peptidase M15B and M15C, D,D-carboxypeptidase VanY/endolysins [K07260; EC 3.4.17.14]
  Rxyl_0366: Citryl-CoA lyase [K01644; EC 4.1.3.34]
  Rxyl_2830: Citryl-CoA lyase [K01644; EC 4.1.3.34]
  Rxyl_1130: hypothetical protein [K05966; EC 2.4.2.52]
  Rxyl_1110: Malate dehydrogenase (oxaloacetate decarboxylating) [K00027; EC 1.1.1.38]
  Rxyl_1205: respiratory nitrate reductase alpha subunit apoprotein [K00370; EC 1.7.5.1, 1.7.99.-]
  Rxyl_1206: respiratory nitrate reductase beta subunit [K00371; EC 1.7.5.1, 1.7.99.-]
  Rxyl_1208: respiratory nitrate reductase gamma subunit [K00374; EC 1.7.5.1, 1.7.99.-]
  Rxyl_1207: respiratory nitrate reductase chaperone NarJ [K00373]
  Rxyl_2809: two component transcriptional regulator, LuxR family [K11618]
  Rxyl_1031: L-glutamine synthetase [K01915; EC 6.3.1.2]
  Rxyl_1125: L-glutamine synthetase [K01915; EC 6.3.1.2]
  Rxyl_2498: L-glutamine synthetase [K01915; EC 6.3.1.2]
  Rxyl_3196: L-glutamine synthetase [K01915; EC 6.3.1.2]
  Rxyl_2419: short chain fatty acid transporter [K02106]
  Rxyl_2389: acetyl-CoA acetyltransferase [K00626; EC 2.3.1.9]
  Rxyl_2530: Acetyl-CoA C-acetyltransferase [K00626; EC 2.3.1.9]
  Rxyl_1158: Tfp pilus assembly protein PilE [K02650]
  Rxyl_1201: cAMP-binding proteins [K10914]
  Rxyl_1332: transcriptional regulator, Crp/Fnr family [K10914]
  Rxyl_2076: transcriptional regulator, Crp/Fnr family [K10914]
  Rxyl_2796: transcriptional regulator, Crp/Fnr family [K10914]
  Rxyl_2567: Cytochrome bd-type quinol oxidase subunit 1-like protein [K00425; EC 7.1.1.7]
  Rxyl_2709: Cytochrome bd-type quinol oxidase subunit 1-like protein [K00425; EC 7.1.1.7]
  Rxyl_2955: Cytochrome bd-type quinol oxidase subunit 1-like protein [K00425; EC 7.1.1.7]
  Rxyl_2959: hypothetical protein [K00425; EC 7.1.1.7]
  Rxyl_2075: protein tyrosine phosphatase [K25307; EC 3.1.3.48]
  Rxyl_2626: UDP-N-Acetylglucosamine 2-epimerase [K01791; EC 5.1.3.14]

This pathway is Two-component system - Rubrobacter xylanophilus.
KEGG pathway rxy02020
Class: Environmental Information Processing > Signal transduction
